Pathway: Pyrimidine metabolism - Ectopseudomonas oleovorans
KEGG pathway ppse00240
Organism: Ectopseudomonas oleovorans (Prokaryotes > Bacteria > other Gammaproteobacteria > Ectopseudomonas)
Derived from the reference map by orthology, which does not show that the pathway is active here.
Class: Metabolism > Nucleotide metabolism

Pyrimidine degradation, uracil => beta-alanine, thymine => 3-aminoisobutanoate (module M00046, complete in this genome):
(1) Uracil <=> 5,6-Dihydrouracil. 5,6-Dihydrouracil + NAD+ <=> Uracil + NADH + H+ (R00977, EC 1.3.1.1). Catalysed by dihydropyrimidine dehydrogenase (NAD+) subunit PreT: gltD1 (BN5_0329); dihydropyrimidine dehydrogenase (NAD+) subunit PreA: pydA (BN5_0328).
(2) 5,6-Dihydrouracil <=> 3-Ureidopropionate. 5,6-Dihydrouracil + H2O <=> 3-Ureidopropionate (R02269, EC 3.5.2.2). Catalysed by dihydropyrimidinase: hydA (BN5_0330).
(3) 3-Ureidopropionate => beta-Alanine. 3-Ureidopropionate + H2O <=> beta-Alanine + CO2 + Ammonia (R00905, EC 3.5.1.6). Catalysed by beta-ureidopropionase / N-carbamoyl-L-amino-acid hydrolase: BN5_0332.
(4) New starting compound: Thymine <=> (R)-5,6-Dihydrothymine. (R)-5,6-Dihydrothymine + NAD+ <=> Thymine + NADH + H+ (R11026, EC 1.3.1.1). Catalysed by dihydropyrimidine dehydrogenase (NAD+) subunit PreT: gltD1; dihydropyrimidine dehydrogenase (NAD+) subunit PreA: pydA.
(5) (R)-5,6-Dihydrothymine <=> (R)-3-Ureidoisobutyrate. (R)-5,6-Dihydrothymine + H2O <=> (R)-3-Ureidoisobutyrate (R03055, EC 3.5.2.2). Catalysed by dihydropyrimidinase: hydA.
(6) (R)-3-Ureidoisobutyrate => (R)-3-Amino-2-methylpropanoate. (R)-3-Ureidoisobutyrate + H2O <=> (R)-3-Amino-2-methylpropanoate + CO2 + Ammonia (R04666, EC 3.5.1.6). Catalysed by beta-ureidopropionase / N-carbamoyl-L-amino-acid hydrolase: BN5_0332.

Pyrimidine deoxyribonucleotide biosynthesis, UDP => dTTP (module M00938, complete in this genome):
(1) UDP => dUDP. dUDP + Thioredoxin disulfide + H2O <=> Thioredoxin + UDP (R02018, EC 1.17.4.1). Catalysed by ribonucleoside-diphosphate reductase alpha chain: nrdA (BN5_1291); ribonucleoside-diphosphate reductase beta chain: nrdB (BN5_1290).
(2) dUDP <=> dUTP. ATP + dUDP <=> ADP + dUTP (R02331, EC 2.7.4.6). Catalysed by nucleoside-diphosphate kinase: ndk (BN5_3261).
(3) dUTP => dUMP. dUTP + H2O <=> dUMP + Diphosphate (R02100, EC 3.6.1.23). Catalysed by dUTP diphosphatase: dut (BN5_4208).
(4) dUMP => dTMP. dUMP + 5,10-Methylenetetrahydrofolate <=> Dihydrofolate + dTMP (R02101, EC 2.1.1.45). Catalysed by thymidylate synthase: thyA (BN5_4027).
(5) dTMP => dTDP. ATP + dTMP <=> ADP + dTDP (R02094, EC 2.7.4.9). Catalysed by dTMP kinase: tmk (BN5_1461).
(6) dTDP <=> dTTP. ATP + dTDP <=> ADP + dTTP (R02093, EC 2.7.4.6). Catalysed by nucleoside-diphosphate kinase: ndk.

Pyrimidine ribonucleotide biosynthesis, UMP => UDP/UTP,CDP/CTP (module M00052, complete in this genome):
(1) UMP <=> UDP. ATP + UMP <=> ADP + UDP (R00158, EC 2.7.4.22). Catalysed by uridylate kinase: pyrH (BN5_2832).
(2) UDP <=> UTP. ATP + UDP <=> ADP + UTP (R00156, EC 2.7.4.6). Catalysed by nucleoside-diphosphate kinase: ndk.
(3) UTP => CTP. ATP + UTP + Ammonia <=> ADP + Orthophosphate + CTP (R00571, EC 6.3.4.2). Catalysed by CTP synthase: pyrG (BN5_2816). Alternatively: ATP + UTP + L-Glutamine + H2O <=> ADP + Orthophosphate + CTP + L-Glutamate (R00573, EC 6.3.4.2). Catalysed by CTP synthase: pyrG.
(4) CTP <=> CDP. ATP + CDP <=> ADP + CTP (R00570, EC 2.7.4.6). Catalysed by nucleoside-diphosphate kinase: ndk.

Deoxyribonucleotide biosynthesis, ADP/GDP/CDP/UDP => dATP/dGTP/dCTP/dUTP (module M00053, complete in this genome):
(1) ADP => dADP. dADP + Thioredoxin disulfide + H2O <=> Thioredoxin + ADP (R02017, EC 1.17.4.1). Catalysed by ribonucleoside-diphosphate reductase alpha chain: nrdA; ribonucleoside-diphosphate reductase beta chain: nrdB.
(2) dADP => dATP. ATP + dADP <=> ADP + dATP (R01137, EC 2.7.4.6). Catalysed by nucleoside-diphosphate kinase: ndk.
(3) New starting compound: GDP => dGDP. dGDP + Thioredoxin disulfide + H2O <=> GDP + Thioredoxin (R02019, EC 1.17.4.1). Catalysed by ribonucleoside-diphosphate reductase alpha chain: nrdA; ribonucleoside-diphosphate reductase beta chain: nrdB.
(4) dGDP => dGTP. ATP + dGDP <=> ADP + dGTP (R01857, EC 2.7.4.6). Catalysed by nucleoside-diphosphate kinase: ndk.
(5) New starting compound: CDP => dCDP. dCDP + Thioredoxin disulfide + H2O <=> Thioredoxin + CDP (R02024, EC 1.17.4.1). Catalysed by ribonucleoside-diphosphate reductase alpha chain: nrdA; ribonucleoside-diphosphate reductase beta chain: nrdB.
(6) dCDP <=> dCTP. ATP + dCDP <=> ADP + dCTP (R02326, EC 2.7.4.6). Catalysed by nucleoside-diphosphate kinase: ndk.
(7) New starting compound: UDP => dUDP. Reaction R02018 (nrdA, nrdB), as in step 1 of module M00938.
(8) dUDP <=> dUTP. Reaction R02331 (ndk), as in step 2 of module M00938.

De novo pyrimidine biosynthesis, glutamine (+ PRPP) => UMP (module M00051, partly present):
(1) L-Glutamine => Carbamoyl phosphate. 2 ATP + L-Glutamine + HCO3- + H2O <=> 2 ADP + Orthophosphate + L-Glutamate + Carbamoyl phosphate (R00575, EC 6.3.5.5). Catalysed by carbamoyl-phosphate synthase large subunit: carB (BN5_0916); carbamoyl-phosphate synthase small subunit: carA (BN5_0915).
(2) Carbamoyl phosphate => N-Carbamoyl-L-aspartate. Carbamoyl phosphate + L-Aspartate <=> Orthophosphate + N-Carbamoyl-L-aspartate (R01397, EC 2.1.3.2). Catalysed by aspartate carbamoyltransferase catalytic subunit: pyrB (BN5_0303).
(3) N-Carbamoyl-L-aspartate <=> (S)-Dihydroorotate. (S)-Dihydroorotate + H2O <=> N-Carbamoyl-L-aspartate (R01993, EC 3.5.2.3). Catalysed by dihydroorotase: pyrC3 (BN5_2981), pyrC1 (BN5_0302).
(4) (S)-Dihydroorotate <=> Orotate. (S)-Dihydroorotate + Quinone <=> Orotate + Hydroquinone (R01868, EC 1.3.5.2). Catalysed by dihydroorotate dehydrogenase: pyrD (BN5_1416).
(5) Orotate + 5-Phospho-alpha-D-ribose 1-diphosphate <=> Orotidine 5'-phosphate. Orotidine 5'-phosphate + Diphosphate <=> Orotate + 5-Phospho-alpha-D-ribose 1-diphosphate (R01870, EC 2.4.2.10). Catalysed by orotate phosphoribosyltransferase: pyrE (BN5_4212).
(6) Orotidine 5'-phosphate => UMP. Orotidine 5'-phosphate <=> UMP + CO2 (R00965, EC 4.1.1.23). Catalysed by orotidine-5'-phosphate decarboxylase: pyrF (BN5_2424).

Further reactions:
(Z)-3-Ureidoacrylate peracid => (Z)-3-Peroxyaminoacrylate. (Z)-3-Ureidoacrylate peracid + H2O <=> (Z)-3-Peroxyaminoacrylate + Carbamate (R09947, EC 3.5.1.110). Catalysed by ureidoacrylate peracid hydrolase: BN5_3190.
Uracil => UMP. UMP + Diphosphate <=> Uracil + 5-Phospho-alpha-D-ribose 1-diphosphate (R00966, EC 2.4.2.9). Catalysed by uracil phosphoribosyltransferase: BN5_3436; pyrimidine operon attenuation protein / uracil phosphoribosyltransferase: pyrR (BN5_0304).
UMP => Uridine. UMP + H2O <=> Uridine + Orthophosphate (R00963, EC 3.1.3.5). Catalysed by 5'-nucleotidase: BN5_3392, BN5_2150; 5'/3'-nucleotidase: surE (BN5_2805); 5'-nucleotidase / UDP-sugar diphosphatase: BN5_3390.
UMP => Uracil. UMP + H2O <=> Uracil + D-Ribose 5-phosphate (R12955, EC 3.2.2.10). Catalysed by pyrimidine/purine-5'-nucleotide nucleosidase: BN5_0324.
Uridine <=> Uracil. Uridine + Orthophosphate <=> Uracil + alpha-D-Ribose 1-phosphate (R01876, EC 2.4.2.2). Catalysed by purine/pyrimidine-nucleoside phosphorylase: BN5_2188.
dUMP => dUDP. ATP + dUMP <=> ADP + dUDP (R02098, EC 2.7.4.9). Catalysed by dTMP kinase: tmk.
dUMP => Deoxyuridine. dUMP + H2O <=> Deoxyuridine + Orthophosphate (R02102, EC 3.1.3.5). Catalysed by 5'-nucleotidase: BN5_3392, BN5_2150; 5'/3'-nucleotidase: surE; 5'-nucleotidase / UDP-sugar diphosphatase: BN5_3390.
dTMP => Thymidine. dTMP + H2O <=> Thymidine + Orthophosphate (R01569, EC 3.1.3.5). Catalysed by 5'-nucleotidase: BN5_3392, BN5_2150; 5'/3'-nucleotidase: surE; 5'-nucleotidase / UDP-sugar diphosphatase: BN5_3390.
dTMP => Thymine. dTMP + H2O <=> Thymine + 2-Deoxy-D-ribose 1-phosphate (R12956, EC 3.2.2.10). Catalysed by pyrimidine/purine-5'-nucleotide nucleosidase: BN5_0324.
Thymidine <=> Thymine + 2-Deoxy-D-ribose 1-phosphate. Thymidine + Orthophosphate <=> Thymine + 2-Deoxy-D-ribose 1-phosphate (R01570, EC 2.4.2.2). Catalysed by purine/pyrimidine-nucleoside phosphorylase: BN5_2188.
dTTP => dTMP. dTTP + H2O <=> dTMP + Diphosphate (R11323, EC 3.6.1.9, 3.6.1.-). Catalysed by nucleoside triphosphate diphosphatase: mazG (BN5_1561); nucleoside triphosphate pyrophosphatase: BN5_0733.
Ureidoacrylate => Aminoacrylate + Carbamate. Ureidoacrylate + H2O <=> Aminoacrylate + Carbamate (R09980, EC 3.5.1.110). Catalysed by ureidoacrylate peracid hydrolase: BN5_3190.
UTP => UMP. UTP + H2O <=> UMP + Diphosphate (R00662, EC 3.6.1.9, 3.6.1.-). Catalysed by nucleoside triphosphate diphosphatase: mazG; nucleoside triphosphate pyrophosphatase: BN5_0733; UTP pyrophosphatase: BN5_0353.
CTP => CMP. CTP + H2O <=> CMP + Diphosphate (R00515, EC 3.6.1.9, 3.6.1.-). Catalysed by nucleoside triphosphate diphosphatase: mazG; nucleoside triphosphate pyrophosphatase: BN5_0733.
CMP => Cytosine. CMP + H2O <=> Cytosine + D-Ribose 5-phosphate (R00510, EC 3.2.2.10). Catalysed by pyrimidine/purine-5'-nucleotide nucleosidase: BN5_0324.
Cytosine => Uracil. Cytosine + H2O <=> Uracil + Ammonia (R00974, EC 3.5.4.1). Catalysed by cytosine/creatinine deaminase: codA (BN5_2882).
Cytosine <=> Cytidine. Cytidine + Orthophosphate <=> Cytosine + alpha-D-Ribose 1-phosphate (R02296, EC 2.4.2.2). Catalysed by purine/pyrimidine-nucleoside phosphorylase: BN5_2188.
CMP => Cytidine. CMP + H2O <=> Cytidine + Orthophosphate (R00511, EC 3.1.3.5). Catalysed by 5'-nucleotidase: BN5_3392, BN5_2150; 5'/3'-nucleotidase: surE; 5'-nucleotidase / UDP-sugar diphosphatase: BN5_3390.
CMP <=> CDP. ATP + CMP <=> ADP + CDP (R00512, EC 2.7.4.25). Catalysed by CMP/dCMP kinase: cmk (BN5_1681).
dCMP => Deoxycytidine. dCMP + H2O <=> Deoxycytidine + Orthophosphate (R01664, EC 3.1.3.5). Catalysed by 5'-nucleotidase: BN5_3392, BN5_2150; 5'/3'-nucleotidase: surE; 5'-nucleotidase / UDP-sugar diphosphatase: BN5_3390.
dCMP <=> dCDP. ATP + dCMP <=> ADP + dCDP (R01665, EC 2.7.4.25). Catalysed by CMP/dCMP kinase: cmk.
2'-Deoxy-5-hydroxymethylcytidine-5'-diphosphate => 2'-Deoxy-5-hydroxymethylcytidine-5'-triphosphate. 2'-Deoxy-5-hydroxymethylcytidine-5'-diphosphate + ATP <=> 2'-Deoxy-5-hydroxymethylcytidine-5'-triphosphate + ADP (R00139, EC 2.7.4.6). Catalysed by nucleoside-diphosphate kinase: ndk.
dCTP => dUTP. dCTP + H2O <=> dUTP + Ammonia (R02325, EC 3.5.4.13). Catalysed by dCTP deaminase: dcd (BN5_2967).
5-Methylcytosine => Thymine. 5-Methylcytosine + H2O <=> Thymine + Ammonia (R01411, EC 3.5.4.1). Catalysed by cytosine/creatinine deaminase: codA.
3'-UMP => Uridine. 3'-UMP + H2O <=> Uridine + Orthophosphate (R01877, EC 3.1.3.6). Catalysed by 5'/3'-nucleotidase: surE.
3'-CMP => Cytidine. 3'-CMP + H2O <=> Cytidine + Orthophosphate (R02370, EC 3.1.3.6). Catalysed by 5'/3'-nucleotidase: surE.

Compounds on the reference map, across all species:
UDP; DNA; RNA; CMP; CTP; L-Glutamine; UTP; Urea; beta-Alanine; UMP; Uracil; CDP; 5-Phospho-alpha-D-ribose 1-diphosphate; Carbamoyl phosphate; Thymine; Thymidine; 3-Oxopropanoate; dCMP; Orotate; Uridine; (S)-Dihydroorotate; dTDP; dTMP; dUMP; Cytosine; Malonate; 5,6-Dihydrouracil; N-Carbamoyl-L-aspartate; dCTP; dTTP; dUTP; Cytidine; Deoxyuridine; 2-Deoxy-D-ribose 1-phosphate; dCDP; Barbiturate; Deoxycytidine; 3',5'-Cyclic CMP; 3-Hydroxypropanoate; Orotidine 5'-phosphate; Pseudouridine 5'-phosphate; (R)-3-Amino-2-methylpropanoate; dUDP; 3'-UMP; Carbamate; Pseudouridine; Methylmalonate; 2',3'-Cyclic CMP; 2',3'-Cyclic UMP; 5-Methylcytosine; 3-Ureidopropionate; 5-Hydroxymethyldeoxycytidylate; 5-Methylbarbiturate; 3'-CMP; P1,P4-Bis(5'-uridyl) tetraphosphate; 2'-Deoxy-5-hydroxymethylcytidine-5'-diphosphate; 2'-Deoxy-5-hydroxymethylcytidine-5'-triphosphate; 3-Oxo-3-ureidopropanoate; (Z)-3-Ureidoacrylate peracid; (Z)-3-Peroxyaminoacrylate; Aminoacrylate; Ureidoacrylate; 3-Oxo-3-ureidoisobutyrate; (R)-5,6-Dihydrothymine; (R)-3-Ureidoisobutyrate; 3',5'-Cyclic UMP

Modules complete in this genome:
Pyrimidine degradation, uracil => beta-alanine, thymine => 3-aminoisobutanoate (M00046)
Pyrimidine ribonucleotide biosynthesis, UMP => UDP/UTP,CDP/CTP (M00052)
Deoxyribonucleotide biosynthesis, ADP/GDP/CDP/UDP => dATP/dGTP/dCTP/dUTP (M00053)
Pyrimidine deoxyribonucleotide biosynthesis, UDP => dTTP (M00938)

Related pathways:
Pentose phosphate pathway; Arginine biosynthesis; Alanine, aspartate and glutamate metabolism; Valine, leucine and isoleucine degradation; beta-Alanine metabolism
